AMP biosynthesis via salvage pathway in Volucribacter psittacicida

Class: Purine metabolism. Proteins placed by automatic annotation (unreviewed entries).

Sub-pathway: AMP from ADP
Step 1 of 1: adenylate kinase (EC 2.7.4.3). Genes: adk (EV694_0851, A0A4R1FU78)
  AMP + ATP = 2 ADP [RHEA:12973]

Sub-pathway: AMP from adenine
Step 1 of 1: adenine phosphoribosyltransferase (EC 2.4.2.7). Genes: apt (EV694_2207, A0A4R1FHX2)
  AMP + diphosphate = 5-phospho-alpha-D-ribose 1-diphosphate + adenine [RHEA:16609]
